# Pyruvate metabolism - Rothia amarae
KEGG pathway rama00620
Organism: Rothia amarae (Prokaryotes > Bacteria > Actinomycetota > Rothia)
Derived from the reference map by orthology, which does not show that the pathway is active here.
Only part of this genome's gene assignments is listed here.
Class: Metabolism > Carbohydrate metabolism

[Pyruvate oxidation, pyruvate => acetyl-CoA (module M00307, complete in this genome)]
Step 1: Pyruvate + Thiamin diphosphate => 2-(alpha-Hydroxyethyl)thiamine diphosphate. Pyruvate + Thiamin diphosphate <=> 2-(alpha-Hydroxyethyl)thiamine diphosphate + CO2 (R00014, EC 1.2.4.1). Catalysed by pyruvate dehydrogenase E1 component: aceE (IDM48_05355).
Step 2: 2-(alpha-Hydroxyethyl)thiamine diphosphate + Enzyme N6-(lipoyl)lysine <=> [Dihydrolipoyllysine-residue acetyltransferase] S-acetyldihydrolipoyllysine + Thiamin diphosphate (R03270, EC 1.2.4.1). Catalysed by pyruvate dehydrogenase E1 component: aceE.
Step 3: [Dihydrolipoyllysine-residue acetyltransferase] S-acetyldihydrolipoyllysine <=> Acetyl-CoA + Enzyme N6-(dihydrolipoyl)lysine. Acetyl-CoA + Enzyme N6-(dihydrolipoyl)lysine <=> CoA + [Dihydrolipoyllysine-residue acetyltransferase] S-acetyldihydrolipoyllysine (R02569, EC 2.3.1.12). Catalysed by pyruvate dehydrogenase E2 component (dihydrolipoyllysine-residue acetyltransferase): sucB (IDM48_07045).
- Alternative to steps 1-3: Pyruvate => Acetyl-CoA. Pyruvate + CoA + NAD+ <=> Acetyl-CoA + CO2 + NADH + H+ (R00209, EC 1.2.1.104). Catalysed by pyruvate dehydrogenase E1 component: aceE; dihydrolipoyl dehydrogenase: lpdA (IDM48_07040); pyruvate dehydrogenase E2 component (dihydrolipoyllysine-residue acetyltransferase): sucB.
Step 4: Enzyme N6-(dihydrolipoyl)lysine <=> Enzyme N6-(lipoyl)lysine. Enzyme N6-(dihydrolipoyl)lysine + NAD+ <=> Enzyme N6-(lipoyl)lysine + NADH + H+ (R07618, EC 1.8.1.4). Catalysed by dihydrolipoyl dehydrogenase: lpdA.

[Phosphate acetyltransferase-acetate kinase pathway, acetyl-CoA => acetate (module M00579, complete in this genome)]
Step 1: Acetyl-CoA <=> Acetyl phosphate. Acetyl-CoA + Orthophosphate <=> CoA + Acetyl phosphate (R00230, EC 2.3.1.8). Catalysed by phosphate acetyltransferase: pta (IDM48_00955).
Step 2: Acetyl phosphate <=> Acetate. ATP + Acetate <=> ADP + Acetyl phosphate (R00315, EC 2.7.2.1). Catalysed by acetate kinase: IDM48_00950.

[Further reactions]
- Phosphoenolpyruvate => Pyruvate. ATP + Pyruvate <=> ADP + Phosphoenolpyruvate (R00200, EC 2.7.1.40). Catalysed by pyruvate kinase: pyk (IDM48_06695).
- Acetyl phosphate => Acetate. Acetyl phosphate + H2O <=> Acetate + Orthophosphate (R00317, EC 3.6.1.7). Catalysed by acylphosphatase: IDM48_01845.
- Acetyl-CoA + Formate <=> Pyruvate. Acetyl-CoA + Formate <=> CoA + Pyruvate (R00212, EC 2.3.1.54). Catalysed by formate C-acetyltransferase: IDM48_08115.
- Acetate <=> Acetyl adenylate. ATP + Acetate <=> Diphosphate + Acetyl adenylate (R00316, EC 6.2.1.1). Catalysed by acetyl-CoA synthetase: acs (IDM48_02475).
- Acetyl adenylate <=> Acetyl-CoA. Acetyl adenylate + CoA <=> AMP + Acetyl-CoA (R00236, EC 6.2.1.1). Catalysed by acetyl-CoA synthetase: acs.
- Acetyl-CoA => alpha-Isopropylmalate. alpha-Isopropylmalate + CoA <=> Acetyl-CoA + 3-Methyl-2-oxobutanoic acid + H2O (R01213, EC 2.3.3.13). Catalysed by 2-isopropylmalate synthase: leuA (IDM48_06120).
- Phosphoenolpyruvate => Pyruvate. Nucleoside triphosphate + Pyruvate <=> NDP + Phosphoenolpyruvate (R02320, EC 2.7.1.40). Catalysed by pyruvate kinase: pyk.
- Oxaloacetate <=> Phosphoenolpyruvate. GTP + Oxaloacetate <=> GDP + Phosphoenolpyruvate + CO2 (R00431, EC 4.1.1.32). Catalysed by phosphoenolpyruvate carboxykinase (GTP): IDM48_09620.
- Oxaloacetate <=> Phosphoenolpyruvate. ITP + Oxaloacetate <=> IDP + Phosphoenolpyruvate + CO2 (R00726, EC 4.1.1.32). Catalysed by phosphoenolpyruvate carboxykinase (GTP): IDM48_09620.
- (S)-Lactate <=> Pyruvate. (S)-Lactate + NAD+ <=> Pyruvate + NADH + H+ (R00703, EC 1.1.1.27). Catalysed by L-lactate dehydrogenase: IDM48_06315.
- Ethanol <=> Acetaldehyde. Ethanol + NADP+ <=> Acetaldehyde + NADPH + H+ (R00746, EC 1.1.1.2). Catalysed by alcohol dehydrogenase (NADP+): IDM48_11100.
- Methylglyoxal => (R)-Lactate. (R)-Lactate <=> Methylglyoxal + H2O (R09796, EC 4.2.1.130). Catalysed by D-lactate dehydratase / protein deglycase: hchA (IDM48_09825).

[Modules complete in this genome]
- Phosphate acetyltransferase-acetate kinase pathway, acetyl-CoA => acetate (M00579)
- Pyruvate oxidation, pyruvate => acetyl-CoA (M00307)
